Methionine Metabolism in Rhodospira trueperi ATCC 700224
Subsystem of EMBL GEMs Rhodospira trueperi ATCC 700224, a genome-scale metabolic model of Rhodospira trueperi ATCC 700224. It holds 15 reactions and 15 genes.
The model file names no subsystems; reactions are grouped by the subsystem or pathway that their identifiers have in BiGG, VMH, KEGG or MetaCyc, so a group may be only a fragment of its pathway.

1. Homoserine O trans acetylase, EC 2.3.1.31
   Acetyl-CoA + L-Homoserine ⇌ CoA + O Acetyl L homoserine  (cytosol)
   Genes: WP_092783568.1 or WP_092786805.1 or (WP_092786805.1 and WP_092786807.1)

2. O acetylhomoserine  thiol  lyase, EC 2.5.1.49
   Hydrogen sulfide + O Acetyl L homoserine → Acetate + H+ + L-Homocysteine  (cytosol)
   Genes: WP_092783568.1 or WP_092786019.1 or WP_092786499.1

3. Adenosylhomocysteinase, EC 3.3.1.1
   S-Adenosyl-L-homocysteine + H2O ⇌ Adenosine + L-Homocysteine  (cytosol)
   Genes: WP_092787801.1

4. Methionine synthase, EC 2.1.1.13
   5-Methyltetrahydrofolate + L-Homocysteine → H+ + L-Methionine + 5,6,7,8-Tetrahydrofolate  (cytosol)
   Genes: WP_092783889.1 or WP_092787040.1

5. Methionine adenosyltransferase, EC 2.5.1.6
   ATP + H2O + L-Methionine → S-Adenosyl-L-methionine + Phosphate + Diphosphate  (cytosol)
   Genes: WP_092784432.1 or WP_092786033.1

6. Cytosine 5 methyltransferase, EC 2.1.1.37
   S-Adenosyl-L-methionine + Cytosine ⇌ S-Adenosyl-L-homocysteine + H+ + 5-Methylcytosine  (cytosol)

7. Methionine oxidation (spontaneous)
   Hydrogen peroxide + L-Methionine → H2O + L-Methionine Sulfoxide  (cytosol)
   Genes: none (spontaneous)

8. L-methionine-S-oxide reductase, EC 1.8.4.14
   L-Methionine Sulfoxide + Reduced thioredoxin → H2O + L-Methionine + Oxidized thioredoxin  (cytosol)
   Genes: WP_092784281.1

9. Methionine oxidation 2 (spontaneous)
   Hydrogen peroxide + L-Methionine → H2O + L-methionine-R-sulfoxide  (cytosol)
   Genes: none (spontaneous)

10. L-methionine-R-sulfoxide reductase, EC 1.8.4.14
   L-methionine-R-sulfoxide + Reduced thioredoxin → H2O + L-Methionine + Oxidized thioredoxin  (cytosol)
   Genes: (WP_092780387.1 and WP_092781541.1) or (WP_092781541.1 and WP_092787477.1)

11. METS, EC 2.1.1.13
   5-Methyltetrahydrofolate + L-Homocysteine → L-Methionine + 5,6,7,8-Tetrahydrofolate  (cytosol)
   Genes: WP_092787040.1

12. Homoserine O-succinyltransferase, EC 2.3.1.46
   L-Homoserine + Succinyl-CoA → CoA + O-Succinyl-L-homoserine  (cytosol)

13. O-succinylhomoserine lyase (L-cysteine), EC 2.5.1.48
   L-Cysteine + O-Succinyl-L-homoserine → L-Cystathionine + H+ + Succinate  (cytosol)
   Genes: WP_092786499.1

14. Cystathionine b-lyase, EC 4.4.1.8
   L-Cystathionine + H2O → L-Homocysteine + Ammonium + Pyruvate  (cytosol)
   Genes: WP_092786343.1

15. O-succinylhomoserine lyase (H2S), EC 2.5.1.48
   Hydrogen sulfide + O-Succinyl-L-homoserine → H+ + L-Homocysteine + Succinate  (cytosol)
   Genes: WP_092783568.1

Genes: WP_092787801.1, WP_092783568.1, WP_092786019.1, WP_092786499.1, WP_092786343.1, WP_092786805.1, WP_092786807.1, WP_092784432.1, WP_092786033.1, WP_092783889.1, WP_092787040.1, WP_092784281.1, WP_092780387.1, WP_092781541.1, WP_092787477.1